LPS core biosynthesis in Rhodoferax koreensis

Class: Bacterial outer membrane biogenesis. Proteins placed by automatic annotation (unreviewed entries).

Member: lipid IVA 3-deoxy-D-manno-octulosonic acid transferase (EC 2.4.99.12). Genes: RD110_14350 (A0A1P8K3X0)
  lipid IVA (E. coli) + CMP-3-deoxy-beta-D-manno-octulosonate = alpha-Kdo-(2->6)-lipid IVA (E. coli) + CMP + H(+) [RHEA:28066]
